MapMan bin: Protein biosynthesis > ribosome biogenesis > large ribosomal subunit (LSU) > LSU proteome > component RPL23a
Species: Solanum tuberosum
Database: MapMan bin assignment (PLAZA 5.0)
Identifier: 17.1.2.1.24
Parent bin: Protein biosynthesis > ribosome biogenesis > large ribosomal subunit (LSU) > LSU proteome

Genes assigned to this bin (3):
- LOC102578219 (60S ribosomal protein L23a-like)
- LOC102588879 (60S ribosomal protein L23a-like)
- LOC102600564 (60S ribosomal protein L23a-like)
